unsaturated, even numbered fatty acid β-oxidation

Organism: Spirodela polyrhiza
Source: SpirodelaCyc enzyme list, placed on PMN pathways by enzyme name (computationally predicted pathway/genome database)

Steps:
1. a 2,3,4-saturated (3R)-3-hydroxyacyl-CoA <=> a 2,3,4-saturated (3S)-3-hydroxyacyl-CoA (EC 5.1.2.3; OHBUTYRYL-COA-EPIM-RXN)
   enzyme: 3-hydroxybutyryl-CoA epimerase, encoded by SPIPO14G0018200, SPIPO3G0033000
2. a 2,3,4-saturated (3R)-3-hydroxyacyl-CoA => a (2E)-2-enoyl-CoA + H2O (EC 4.2.1.119; RXN-7699)
   enzyme: D-specific enoyl-CoA hydratase, encoded by SPIPO1G0025500, SPIPO1G0073500, SPIPO15G0020000
3. a (2E,4Z)-2,4-dienoyl-CoA + NADPH + H+ => a (3E)-3-enoyl-CoA + NADP+ (EC 1.3.1.124; RXN-7835)
   enzyme: 2,4-dienoyl-CoA reductase, encoded by SPIPO5G0046800
4. a (3E)-3-enoyl-CoA <=> a (2E)-2-enoyl-CoA (EC 5.3.3.8; RXN-7836)
   enzyme: enoyl-CoA isomerase, encoded by SPIPO14G0018200, SPIPO18G0019700, SPIPO3G0033000
5. a (2E)-2-enoyl-CoA + H2O <=> a 2,3,4-saturated (3S)-3-hydroxyacyl-CoA (EC 4.2.1.17; ENOYL-COA-HYDRAT-RXN)
   enzyme: enoyl-CoA hydratase, encoded by SPIPO14G0018200, SPIPO3G0033000
   follows step 2

Genes (7): SPIPO14G0018200, SPIPO3G0033000, SPIPO1G0025500, SPIPO1G0073500, SPIPO15G0020000, SPIPO5G0046800, SPIPO18G0019700

Identifier: PWY-5138
Synonyms: fatty acid β-oxidation IV (unsaturated, even number)
Pathway class: Fatty Acid Degradation
Evidence in the reference record: computational

Summary (from the reference record of this pathway):
Some of the most prevalent fatty acids in lipid storage tissues, such as linoleate and α-linolenate, contain cis-double bonds on even-numbered carbons. When such fatty acids are processed by the first enzyme of the core β-oxidation pathway, short-chain acyl-CoA oxidase (see fatty acid β-oxidation II (peroxisome)), they are converted into a (2E,4Z)-2,4-dienoyl-CoA. This intermediate cannot proceed directly through the core β-oxidation pathway, and must be processed via either of two alternative routes. In the first route a (2E,4Z)-2,4-dienoyl-CoA enters the so called reductase/isomerase pathway, which involves the enzymes 2,4-dienoyl-CoA reductase and delta-3, delta2-enoyl-CoA isomerase. In this route the dienoyl-CoA is converted to a (2E)-2-enoyl-CoA, which can be processed further by the core β-oxidation pathway. Alternatively, a (2E,4Z)-2,4-dienoyl-CoA can be converted to a (2Z)-2-enoyl-CoA through one more cycle of core beta-oxidation pathway. A cis-2-enoyl-CoA cannot be completely degraded via the core β-oxidation pathway since its hydratation yields a 2,3,4-saturated (3R)-3-hydroxyacyl-CoA which is not a substrate for ENZRXN-12592. Thus, the D-3-hydroxyacyl-CoA enters the so called epimerase pathway that involves converting a 2,3,4-saturated (3R)-3-hydroxyacyl-CoA to a 2,3,4-saturated (3S)-3-hydroxyacyl-CoA by ENZRXN-12606. Alternatively, this conversion can be performed by two stereo-specific enoyl-CoA hydratases. The L-3-hydroxyacyl-CoA then returns to the core β-oxidation pathway for complete degradation. The ENZRXN-12609 and ENZRXN-12606 activities, together with two enzyme activities also found in the core β-oxidation pathway, namely ENZRXN-12601 (2-enoyl-CoA hydratase I) and ENZRXN-12592, are attributed to a single multifunctional protein (MFP). Studies in Cucumis sativus cotyledon suggested the epimerase pathway is much more effective than the reductase/isomerase pathway [PMID 1879422], whereas studies in Arabidopsis thaliana indicated that both pathways have a similar contribution [PMID 11080293].
